Organism: Brevibacillus borstelensis AK1. Proteins placed by automatic annotation (unreviewed entries).

Sub-pathway: L-histidine from 5-phospho-alpha-D-ribose 1-diphosphate
Step 1 of 9: ATP phosphoribosyltransferase (EC 2.4.2.17). Genes: hisG (I532_11074, M8E9N4)
  1-(5-phospho-beta-D-ribosyl)-ATP + diphosphate = 5-phospho-alpha-D-ribose 1-diphosphate + ATP [RHEA:18473]
Step 3 of 9: phosphoribosyl-AMP cyclohydrolase (EC 3.5.4.19); phosphoribosyl-ATP diphosphatase (EC 3.6.1.31). Genes: hisI (I532_11044, M8D7H2)
  1-(5-phospho-beta-D-ribosyl)-5'-AMP + H2O = 1-(5-phospho-beta-D-ribosyl)-5-[(5-phospho-beta-D-ribosylamino)methylideneamino]imidazole-4-carboxamide [RHEA:20049]
  1-(5-phospho-beta-D-ribosyl)-ATP + H2O = 1-(5-phospho-beta-D-ribosyl)-5'-AMP + diphosphate + H(+) [RHEA:22828]
Step 4 of 9: 1-(5-phosphoribosyl)-5-[(5-phosphoribosylamino)methylideneamino]imidazole-4-carboxamide isomerase (EC 5.3.1.16). Genes: hisA (I532_11054, M8DYU0)
  1-(5-phospho-beta-D-ribosyl)-5-[(5-phospho-beta-D-ribosylamino)methylideneamino]imidazole-4-carboxamide = 5-[(5-phospho-1-deoxy-D-ribulos-1-ylimino)methylamino]-1-(5-phospho-beta-D-ribosyl)imidazole-4-carboxamide [RHEA:15469]
Step 5 of 9: imidazole glycerol-phosphate synthase (EC 4.3.2.10). Genes: hisF (I532_11049, M8E9N1)
  5-[(5-phospho-1-deoxy-D-ribulos-1-ylimino)methylamino]-1-(5-phospho-beta-D-ribosyl)imidazole-4-carboxamide + L-glutamine = D-erythro-1-(imidazol-4-yl)glycerol 3-phosphate + 5-amino-1-(5-phospho-beta-D-ribosyl)imidazole-4-carboxamide + L-glutamate + H(+) [RHEA:24793]
Step 5 of 9: imidazole glycerol-phosphate synthase (EC 4.3.2.10); glutaminase (EC 3.5.1.2). Genes: hisH (I532_11059, M8DFI3)
  5-[(5-phospho-1-deoxy-D-ribulos-1-ylimino)methylamino]-1-(5-phospho-beta-D-ribosyl)imidazole-4-carboxamide + L-glutamine = D-erythro-1-(imidazol-4-yl)glycerol 3-phosphate + 5-amino-1-(5-phospho-beta-D-ribosyl)imidazole-4-carboxamide + L-glutamate + H(+) [RHEA:24793]
  L-glutamine + H2O = L-glutamate + NH4(+) [RHEA:15889]
Step 6 of 9: imidazoleglycerol-phosphate dehydratase (EC 4.2.1.19). Genes: hisB (I532_11064, M8DFE1)
  D-erythro-1-(imidazol-4-yl)glycerol 3-phosphate = 3-(imidazol-4-yl)-2-oxopropyl phosphate + H2O [RHEA:11040]
Step 7 of 9: histidinol-phosphate transaminase (EC 2.6.1.9). Genes: hisC (I532_06190, M8EDN2)
  L-histidinol phosphate + 2-oxoglutarate = 3-(imidazol-4-yl)-2-oxopropyl phosphate + L-glutamate [RHEA:23744]
Step 8 of 9: histidinol-phosphatase (EC 3.1.3.15). Genes: I532_04960 (M8DAM5)
  L-histidinol phosphate + H2O = L-histidinol + phosphate [RHEA:14465]
Step 9 of 9: histidinol dehydrogenase (EC 1.1.1.23). Genes: hisD (I532_11069, M8D7H7)
  L-histidinol + 2 NAD(+) + H2O = L-histidine + 2 NADH + 3 H(+) [RHEA:20641]

Not placed at a step:
Other members. Genes: hisZ (I532_11079, M8DYU5)

Pathway: L-histidine biosynthesis (amino-acid biosynthesis) in Brevibacillus borstelensis AK1.
